Organism: Chlamydomonas reinhardtii. Proteins placed by automatic annotation (unreviewed entries).

Member: 3-oxo-5alpha-steroid 4-dehydrogenase (NADP(+)) (EC 1.3.1.22). Genes: CHLRE_12g528550v5 (A0A2K3D4M3)
  a 3-oxo-5alpha-steroid + NADP(+) = a 3-oxo-Delta(4)-steroid + NADPH + H(+) [RHEA:54384]

Pathway: brassinosteroid biosynthesis (plant hormone biosynthesis) in Chlamydomonas reinhardtii.
